Lipopolysaccharide biosynthesis - Rhodophyticola sp. CCM32
KEGG pathway boo00540
Organism: Rhodophyticola sp. CCM32 (Prokaryotes > Bacteria > Alphaproteobacteria > Rhodophyticola)
Projected from a reference pathway through KEGG orthologs, so not all of it need apply to this organism.
Class: Metabolism > Glycan biosynthesis and metabolism

[KDO2-lipid A biosynthesis, Raetz pathway, LpxL-LpxM type (module M00060, partly present)]
1) UDP-N-acetyl-alpha-D-glucosamine => UDP-3-O-(3-hydroxytetradecanoyl)-N-acetylglucosamine. (3R)-3-Hydroxytetradecanoyl-[acyl-carrier protein] + UDP-N-acetyl-alpha-D-glucosamine <=> Acyl-carrier protein + UDP-3-O-(3-hydroxytetradecanoyl)-N-acetylglucosamine (R04567, EC 2.3.1.129). Catalysed by UDP-N-acetylglucosamine acyltransferase: lpxA (E2K80_07185).
2) UDP-3-O-(3-hydroxytetradecanoyl)-N-acetylglucosamine => UDP-3-O-(3-hydroxytetradecanoyl)-D-glucosamine. UDP-3-O-(3-hydroxytetradecanoyl)-N-acetylglucosamine + H2O <=> UDP-3-O-(3-hydroxytetradecanoyl)-D-glucosamine + Acetate (R04587, EC 3.5.1.108). Catalysed by UDP-3-O-[3-hydroxymyristoyl] N-acetylglucosamine deacetylase: E2K80_09570.
3) UDP-3-O-(3-hydroxytetradecanoyl)-D-glucosamine => UDP-2,3-bis(3-hydroxytetradecanoyl)glucosamine. UDP-3-O-(3-hydroxytetradecanoyl)-D-glucosamine + (3R)-3-Hydroxytetradecanoyl-[acyl-carrier protein] <=> UDP-2,3-bis(3-hydroxytetradecanoyl)glucosamine + Acyl-carrier protein (R04550, EC 2.3.1.191). Catalysed by UDP-3-O-[3-hydroxymyristoyl] glucosamine N-acyltransferase: lpxD (E2K80_07550).
4) UDP-2,3-bis(3-hydroxytetradecanoyl)glucosamine => Lipid X. UDP-2,3-bis(3-hydroxytetradecanoyl)glucosamine + H2O <=> UMP + Lipid X (R04549, EC 3.6.1.54). Catalysed by UDP-2,3-diacylglucosamine hydrolase: E2K80_07190.
5) UDP-2,3-bis(3-hydroxytetradecanoyl)glucosamine + Lipid X => Lipid A disaccharide. Reaction R04606. No gene is listed for this step.
6) Lipid A disaccharide => 2,3,2'3'-Tetrakis(3-hydroxytetradecanoyl)-D-glucosaminyl-1,6-beta-D-glucosamine 1,4'-bisphosphate. ATP + Lipid A disaccharide <=> ADP + 2,3,2'3'-Tetrakis(3-hydroxytetradecanoyl)-D-glucosaminyl-1,6-beta-D-glucosamine 1,4'-bisphosphate (R04657, EC 2.7.1.130). Catalysed by tetraacyldisaccharide 4'-kinase: E2K80_14735.
7) 2,3,2'3'-Tetrakis(3-hydroxytetradecanoyl)-D-glucosaminyl-1,6-beta-D-glucosamine 1,4'-bisphosphate => 3-Deoxy-D-manno-octulosonyl-lipid IV(A). 2,3,2'3'-Tetrakis(3-hydroxytetradecanoyl)-D-glucosaminyl-1,6-beta-D-glucosamine 1,4'-bisphosphate + CMP-3-deoxy-D-manno-octulosonate <=> 3-Deoxy-D-manno-octulosonyl-lipid IV(A) + CMP (R04658, EC 2.4.99.12). Catalysed by 3-deoxy-D-manno-octulosonic-acid transferase: E2K80_14740.
8) 3-Deoxy-D-manno-octulosonyl-lipid IV(A) => KDO2-lipid IVA. 3-Deoxy-D-manno-octulosonyl-lipid IV(A) + CMP-3-deoxy-D-manno-octulosonate <=> KDO2-lipid IVA + CMP (R05074, EC 2.4.99.13). Catalysed by 3-deoxy-D-manno-octulosonic-acid transferase: E2K80_14740.
9) KDO2-lipid IVA => Lauroyl-KDO2-lipid IV(A). Dodecanoyl-[acyl-carrier protein] + KDO2-lipid IVA <=> Lauroyl-KDO2-lipid IV(A) + Acyl-carrier protein (R05146, EC 2.3.1.241). Catalysed by Kdo2-lipid IVA lauroyltransferase/acyltransferase: E2K80_04275.
10) Lauroyl-KDO2-lipid IV(A) => KDO2-lipid A. Reaction R05075. No gene is listed for this step.

[Further reactions]
  Octadecanoyl-[acyl-carrier protein] + H. pylori KDO2-lipid IVA <=> Stearoyl-KDO2-lipid IVA + Acyl-carrier protein (R12193, EC 2.3.1.-). Catalysed by Kdo2-lipid IVA lauroyltransferase/acyltransferase: E2K80_04275.
  3-Deoxy-D-manno-octulosonyl-lipid IV(A) + CMP-3-deoxy-D-manno-octulosonate <=> Di[3-deoxy-D-manno-octulosonyl]-lipid IV(A) + CMP (R06285, EC 2.4.99.13). Catalysed by 3-deoxy-D-manno-octulosonic-acid transferase: E2K80_14740.
